One subsystem of Gut microbiome atlas model msp_1407, a genome-scale metabolic model of unclassified Lachnospiraceae (metagenomic species pangenome msp_1407): 14 reactions.
The model file names no subsystems; reactions are grouped by the subsystem or pathway that their identifiers have in BiGG, VMH, KEGG or MetaCyc, so a group may be only a fragment of its pathway.

reaction | equation | compartment | EC | gene rule | PMID
beta-D-Glucoside glucohydrolase | H2O + CELB => 2 beta-D-Glucose | cytosol | 3.2.1.21 | - | -
1,4-beta-D-Glucan glucohydrolase | H2O + CELB => 2 D-Glucose | cytosol | 3.2.1.74, 3.2.1.21 | - | -
Amylomaltase (maltotriose) | Maltose + Amylotriose <=> D-Glucose + Maltotetraose | cytosol | 2.4.1.25 | - | -
Amylomaltase (maltotetraose) | Maltose + Maltotetraose <=> D-Glucose + Maltopentaose | cytosol | 2.4.1.25 | - | -
Amylomaltase (maltopentaose) | Maltose + Maltopentaose <=> D-Glucose + Maltohexaose | cytosol | 2.4.1.25 | - | -
1,4-alpha-D-Glucan:orthophosphate alpha-D-glucosyltransferase | Phosphate + H+ + Starch <=> Glucose-1-phosphate + Amylose | cytosol | 2.4.1.1 | - | -
ATP:alpha-D-glucose-1-phosphate adenyltransferase | ATP + Glucose-1-phosphate <=> PPi + ADPglucose | cytosol | 2.7.7.27 | - | -
Cyclomaltodextrin dextrin-hydrolase (decyclizing) | H2O + Cyclomaltodextrin => Maltodextrin | cytosol | 3.2.1.54 | - | -
D-Glucoside glucohydrolase | H2O + D-Glucoside => D-Glucose + ROH | cytosol | 3.2.1.21 | - | -
rxn11965 | H+ + TRHL + Protein N-pros-phosphohistidine => Trehalose 6-phosphate + Protein histidine | cytosol | 2.7.1.69 | - | -
alpha,alpha-Trehalose-6-phosphate phosphoglucohydrolase | H2O + Trehalose 6-phosphate => D-Glucose + D-glucose-6-phosphate | cytosol | 3.2.1.122, 3.2.1.93 | - | -
1,4-alpha-D-Glucan maltohydrolase | Starch => 4 D-Glucose + Maltose | cytosol | 3.2.1.2 | - | -
alpha-D-Glucoside glucohydrolase | H2O + Maltose => 2 D-Glucose | cytosol | 3.2.1.20 | - | -
Protein-N(pai)-phosphohistidine:sugar N(pai)-phosphotransferase | H+ + Maltose + Protein N-pros-phosphohistidine => maltose-6-phosphate + Protein histidine | cytosol | 2.7.1.69 | - | -

Subsystem: Starch and sucrose metabolism